A KEGG organism pathway
Organism: Algoriphagus halophilus (Prokaryotes > Bacteria > Bacteroidota > Algoriphagus)
The steps and any description are KEGG's general ones. This genome's genes are matched to them by orthology.
Only part of this genome's gene assignments is listed here.

Genes
V8V91_13570: alpha-L-fucosidase [K01206; EC 3.2.1.51]
V8V91_06995: glycoside hydrolase family 95 protein [K15923; EC 3.2.1.51]
V8V91_26110: glycoside hydrolase family 95 protein [K15923; EC 3.2.1.51]

The pathway described above: Other glycan degradation - Algoriphagus halophilus
KEGG pathway ahap00511
Class: Metabolism > Glycan biosynthesis and metabolism
